Oxidative Phosphorylation in Microbacterium yannicii PS01
Subsystem of EMBL GEMs Microbacterium yannicii PS01, a genome-scale metabolic model of Microbacterium yannicii PS01. It holds 18 reactions and 25 genes.
The model file names no subsystems; reactions are grouped by the subsystem or pathway that their identifiers have in BiGG, VMH, KEGG or MetaCyc, so a group may be only a fragment of its pathway.

1. Calcium transport via ABC system, EC 3.6.3.8
   ATP [cytosol] + H2O [cytosol] + Calcium [extracellular space] => ADP [cytosol] + Calcium [cytosol] + H+ [cytosol] + Phosphate [cytosol]
   Genes: WP_019179864.1

2. Cytochrome oxidase bd (ubiquinol-8: 2 protons)
   2 H+ [cytosol] + 0.5 O2 [cytosol] + Ubiquinol-8 [cytosol] => H2O [cytosol] + Ubiquinone-8 [cytosol] + 2 H+ [extracellular space]

3. Glucose dehydrogenase (ubiquinone-8 as acceptor) (periplasm)
   Ubiquinone-8 [cytosol] + D-Glucose [periplasm] + H2O [periplasm] => Ubiquinol-8 [cytosol] + D-Gluconate [periplasm] + H+ [periplasm]
   Genes: WP_019179044.1

4. L-Lactate dehydrogenase (ubiquinone), EC 1.1.2.3
   L-Lactate + Ubiquinone-8 => Pyruvate + Ubiquinol-8  (cytosol)
   Genes: WP_019181943.1

5. Pyruvate oxidase
   H2O + Pyruvate + Ubiquinone-8 => Acetate + CO2 + Ubiquinol-8  (cytosol)
   Genes: WP_040569346.1

6. L-Lactate dehydrogenase (menaquinone), EC 1.1.2.3
   L-Lactate + Menaquinone 8 => Menaquinol 8 + Pyruvate  (cytosol)
   Genes: WP_019181943.1

7. NADH dehydrogenase (menaquinone-8 & 0 protons)
   H+ + Menaquinone 8 + Nicotinamide adenine dinucleotide - reduced => Menaquinol 8 + Nicotinamide adenine dinucleotide  (cytosol)
   Genes: WP_019178923.1 or WP_026059791.1

8. NADH dehydrogenase (ubiquinone-8 )
   H+ + Nicotinamide adenine dinucleotide - reduced + Ubiquinone-8 => Nicotinamide adenine dinucleotide + Ubiquinol-8  (cytosol)
   Genes: WP_019178923.1 or WP_019179544.1 or WP_026059791.1

9. NADH dehydrogenase (demethylmenaquinone-8 & 0 protons)
   2-Demethylmenaquinone 8 + H+ + Nicotinamide adenine dinucleotide - reduced => 2-Demethylmenaquinol 8 + Nicotinamide adenine dinucleotide  (cytosol)
   Genes: WP_019178923.1 or WP_026059791.1

10. NADPH Quinone Reductase (Ubiquinone-8)
   H+ + Nicotinamide adenine dinucleotide phosphate - reduced + Ubiquinone-8 => Nicotinamide adenine dinucleotide phosphate + Ubiquinol-8  (cytosol)
   Genes: WP_019178903.1

11. NAD transhydrogenase, EC 1.6.1.3
   Nicotinamide adenine dinucleotide + Nicotinamide adenine dinucleotide phosphate - reduced => Nicotinamide adenine dinucleotide - reduced + Nicotinamide adenine dinucleotide phosphate  (cytosol)
   Genes: WP_019180294.1 and WP_019180295.1

12. Nitrite Reductase (NADH), EC 1.7.1.4
   5 H+ + 3 Nicotinamide adenine dinucleotide - reduced + Nitrite => 2 H2O + 3 Nicotinamide adenine dinucleotide + Ammonium  (cytosol)
   Genes: WP_019179145.1 and WP_019179146.1 and WP_019180420.1

13. QRr
   H+ + Nicotinamide adenine dinucleotide phosphate - reduced + Ubiquinone => Nicotinamide adenine dinucleotide phosphate + Ubiquinol  (cytosol)
   Genes: WP_019180013.1

14. NAD(P) transhydrogenase, EC 1.6.1.1
   Nicotinamide adenine dinucleotide - reduced [cytosol] + Nicotinamide adenine dinucleotide phosphate [cytosol] + 2 H+ [extracellular space] => 2 H+ [cytosol] + Nicotinamide adenine dinucleotide [cytosol] + Nicotinamide adenine dinucleotide phosphate - reduced [cytosol]
   Genes: WP_019180294.1 and WP_019180295.1

15. NAD(P) transhydrogenase (periplasm), EC 1.6.1.1
   Nicotinamide adenine dinucleotide - reduced [cytosol] + Nicotinamide adenine dinucleotide phosphate [cytosol] + 2 H+ [periplasm] => 2 H+ [cytosol] + Nicotinamide adenine dinucleotide [cytosol] + Nicotinamide adenine dinucleotide phosphate - reduced [cytosol]
   Genes: WP_019180294.1 and WP_019180295.1

16. Thioredoxin reductase (NADPH), EC 1.8.1.9
   H+ + Nicotinamide adenine dinucleotide phosphate - reduced + Oxidized thioredoxin => Nicotinamide adenine dinucleotide phosphate + Reduced thioredoxin  (cytosol)
   Genes: WP_019178922.1 or WP_019179120.1 or WP_019179623.1 or WP_026059844.1

17. CYO1a
   2 H+ [cytosol] + 2 Ferricytochrome c [cytosol] + Ubiquinol [cytosol] => 2 H+ [extracellular space] + 2 Ferrocytochrome c C42H53FeN8O6S2 [cytosol] + Ubiquinone [cytosol]
   Genes: WP_019179335.1 and WP_019179336.1 and WP_019179337.1

18. CYO1b
   0.5 O2 + 2 Ferrocytochrome c C42H53FeN8O6S2 => H2O + 2 Ferricytochrome c  (cytosol)
   Genes: WP_019179291.1 and WP_019179341.1 and WP_019179342.1 and WP_026059499.1